# Glyoxylate and dicarboxylate metabolism - Staphylococcus hyicus
KEGG pathway shu00630
Organism: Staphylococcus hyicus (Prokaryotes > Bacteria > Bacilli > Staphylococcus)
Projected from a reference pathway through KEGG orthologs, so not all of it need apply to this organism.
Class: Metabolism > Carbohydrate metabolism

[Glyoxylate cycle (module M00012, partly present)]
(1) Acetyl-CoA + Oxaloacetate <=> Citrate. Citrate + CoA <=> Acetyl-CoA + H2O + Oxaloacetate (R00351, EC 2.3.3.1, 2.3.3.5). Catalysed by citrate synthase: citZ (SHYC_06150).
(2) Citrate <=> cis-Aconitate. Citrate <=> cis-Aconitate + H2O (R01325, EC 4.2.1.3). Catalysed by aconitate hydratase: acnA (SHYC_07640).
(3) cis-Aconitate <=> Isocitrate. Isocitrate <=> cis-Aconitate + H2O (R01900, EC 4.2.1.3). Catalysed by aconitate hydratase: acnA.
(4) Isocitrate => Glyoxylate. Reaction R00479. No gene is listed for this step.
(5) Acetyl-CoA + Glyoxylate => (S)-Malate. Reaction R00472 or R00473 then R10612. No gene is listed for this step.
(6) (S)-Malate <=> Oxaloacetate. (S)-Malate + NAD+ <=> Oxaloacetate + NADH + H+ (R00342, EC 1.1.1.37). Catalysed by malate dehydrogenase: SHYC_10245.

[Further reactions]
* Acetyl-CoA => Acetoacetyl-CoA. 2 Acetyl-CoA <=> CoA + Acetoacetyl-CoA (R00238, EC 2.3.1.9). Catalysed by acetyl-CoA C-acetyltransferase: vraB (SHYC_10780).
* 2-Phosphoglycolate => Glycolate. 2-Phosphoglycolate + H2O <=> Glycolate + Orthophosphate (R01334, EC 3.1.3.18). Catalysed by phosphoglycolate phosphatase: SHYC_10860.
* Glycolate + Oxygen <=> Glyoxylate + Hydrogen peroxide (R00475, EC 1.1.3.15). Catalysed by glycolate dehydrogenase FAD-linked subunit: SHYC_02265; glycolate dehydrogenase iron-sulfur subunit: SHYC_02270.
* Hydrogen peroxide => Oxygen. 2 Hydrogen peroxide <=> Oxygen + 2 H2O (R00009, EC 1.11.1.6). Catalysed by catalase: katE (SHYC_02080), katA (SHYC_07725).
* Glycine => L-Serine. 5,10-Methylenetetrahydrofolate + Glycine + H2O <=> Tetrahydrofolate + L-Serine (R00945, EC 2.1.2.1). Catalysed by glycine hydroxymethyltransferase: glyA (SHYC_03715).
* Hydroxypyruvate => D-Glycerate. D-Glycerate + NAD+ <=> Hydroxypyruvate + NADH + H+ (R01388, EC 1.1.1.26). Catalysed by glyoxylate reductase: SHYC_09630.
* Glycine => Ammonia. Glycine + Tetrahydrofolate + NAD+ <=> 5,10-Methylenetetrahydrofolate + Ammonia + CO2 + NADH + H+ (R01221, EC 1.4.1.27). Catalysed by glycine cleavage system P protein (glycine dehydrogenase) subunit 1: gcvPA (SHYC_06900); glycine cleavage system P protein (glycine dehydrogenase) subunit 2: gcvPB (SHYC_06905); dihydrolipoyl dehydrogenase: lpd (SHYC_07000), pdhD (SHYC_08830); glycine cleavage system T protein (aminomethyltransferase): gcvT (SHYC_06895); glycine cleavage system H protein: gcvH (SHYC_09735).
* Formate <=> CO2. Formate + NAD+ <=> H+ + CO2 + NADH (R00519, EC 1.17.1.9). Catalysed by formate dehydrogenase major subunit: SHYC_02885.
* Glycolate => Glyoxylate. Glycolate + Acceptor <=> Glyoxylate + Reduced acceptor (R00476, EC 1.1.99.14). Catalysed by glycolate dehydrogenase FAD-linked subunit: SHYC_02265; glycolate dehydrogenase iron-sulfur subunit: SHYC_02270.
* Glycolate <=> Glyoxylate. Glycolate + NAD+ <=> Glyoxylate + NADH + H+ (R00717, EC 1.1.1.26). Catalysed by glyoxylate reductase: SHYC_09630.
* L-Glutamate => L-Glutamine. ATP + L-Glutamate + Ammonia <=> ADP + Orthophosphate + L-Glutamine (R00253, EC 6.3.1.2). Catalysed by glutamine synthetase: glnA (SHYC_07830).
* D-Glycerate => 2-Phospho-D-glycerate. D-Glycerate + ATP <=> 2-Phospho-D-glycerate + ADP (R08572, EC 2.7.1.165). Catalysed by glycerate 2-kinase: garK (SHYC_02320), glxK (SHYC_10030).
* Acetate => Acetyl-CoA. ATP + Acetate + CoA <=> AMP + Diphosphate + Acetyl-CoA (R00235, EC 6.2.1.1). Catalysed by acetyl-CoA synthetase: acs (SHYC_00940), acsA (SHYC_05970).
* 4-Hydroxy-2-oxoglutarate <=> Pyruvate + Glyoxylate (R00470, EC 4.1.3.42). Catalysed by 2-dehydro-3-deoxyphosphogluconate aldolase / (4S)-4-hydroxy-2-oxoglutarate aldolase: SHYC_01005.
* N-Formylderivatives => Formate. L-Formylkynurenine + H2O <=> Formate + L-Kynurenine (R01959, EC 3.5.1.9). Catalysed by arylformamidase: kynB (SHYC_02060).

[Compounds on the reference map, across all species]
Oxygen; CO2; Ammonia; Pyruvate; Acetyl-CoA; L-Glutamate; 2-Oxoglutarate; Hydrogen peroxide; Acetate; Oxaloacetate; Glycine; Succinate; Glyoxylate; Formate; L-Glutamine; L-Serine; Succinyl-CoA; Propanoyl-CoA; Glycerone phosphate; Butanoyl-CoA; (S)-Malate; Citrate; Glycolate; Hydroxypyruvate; 3-Phospho-D-glycerate; Oxalate; D-Glycerate; Glycolaldehyde; Isocitrate; Oxalyl-CoA; Acetoacetyl-CoA; cis-Aconitate; meso-Tartaric acid; 2-Phospho-D-glycerate; (S)-Methylmalonyl-CoA; Formyl-CoA; Crotonoyl-CoA; Pentanoyl-CoA; (R,R)-Tartaric acid; Dihydroxyfumarate; 2-Phosphoglycolate; 4-Hydroxy-2-oxoglutarate; 2-Hydroxy-3-oxopropanoate; D-Ribulose 1,5-bisphosphate; (R)-Methylmalonyl-CoA; Ethylene glycol; Mesaconate; 3-Ethylmalate; 3-Oxalomalate; 3-Propylmalate; Formyl phosphate; 2-Hydroxy-3-oxoadipate; 2-Hydroxy-3-oxosuccinate; trans-2,3-Epoxysuccinate; (R)-3-Hydroxybutanoyl-CoA; L-threo-3-Methylaspartate; L-Malyl-CoA; L-erythro-3-Methylmalyl-CoA; 2-Methylfumaryl-CoA; N-Formylderivatives; (2S)-Ethylmalonyl-CoA; (2S)-Methylsuccinyl-CoA; (2R)-Ethylmalonyl-CoA; D-Ribulose 1-phosphate

[Modules complete in this genome]
* Glycine cleavage system (M00621)

[Related pathways]
* Glycolysis / Gluconeogenesis; Citrate cycle (TCA cycle); Pentose phosphate pathway; Ascorbate and aldarate metabolism; Fatty acid degradation; Purine metabolism; Alanine, aspartate and glutamate metabolism; Glycine, serine and threonine metabolism; Pyruvate metabolism; Vitamin B6 metabolism; Nitrogen metabolism
